Tetrahydrofolate interconversion in Acetobacter oryzoeni

Class: One-carbon metabolism. Proteins placed by automatic annotation (unreviewed entries).

Member: glycine hydroxymethyltransferase (EC 2.1.2.1); D-alanine 2-hydroxymethyltransferase (EC 2.1.2.7). Genes: glyA (EOV40_009035, A0A5B9GHU1)
  (6R)-5,10-methylene-5,6,7,8-tetrahydrofolate + glycine + H2O = (6S)-5,6,7,8-tetrahydrofolate + L-serine [RHEA:15481]
  (6R)-5,10-methylene-5,6,7,8-tetrahydrofolate + D-alanine + H2O = 2-methylserine + (6S)-5,6,7,8-tetrahydrofolate [RHEA:10064]
Member: methenyltetrahydrofolate cyclohydrolase (EC 3.5.4.9); methylenetetrahydrofolate dehydrogenase (NADP(+)) (EC 1.5.1.5). Genes: folD (EOV40_001195, A0A5B9GGX8)
  (6R)-5,10-methenyltetrahydrofolate + H2O = (6R)-10-formyltetrahydrofolate + H(+) [RHEA:23700]
  (6R)-5,10-methylene-5,6,7,8-tetrahydrofolate + NADP(+) = (6R)-5,10-methenyltetrahydrofolate + NADPH [RHEA:22812]
Other members. Genes: EOV40_001190 (A0A5B9GEW3)
